Ascorbate and aldarate metabolism - Afipia carboxydohydrogena
KEGG pathway pcax00053
Organism: Afipia carboxydohydrogena (Prokaryotes > Bacteria > Alphaproteobacteria > Afipia)
Genes are placed on KEGG's reference pathway by orthology. The organism may not use every step.
Class: Metabolism > Carbohydrate metabolism

UDP-GlcA/GalA biosynthesis, UDP-Glc => UDP-GlcA => UDP-GalA (module M00999, complete in this genome):
1) UDP-glucose => UDP-glucuronate. UDP-glucose + H2O + 2 NAD+ <=> UDP-glucuronate + 2 NADH + 2 H+ (R00286, EC 1.1.1.22). Catalysed by UDPglucose 6-dehydrogenase: AFIC_000527.
2) UDP-glucuronate <=> UDP-D-galacturonate (R01385, EC 5.1.3.6). Catalysed by UDP-glucuronate 4-epimerase: AFIC_001077.

Further reactions:
* D-Glucuronolactone <=> D-Glucarate. D-Glucuronolactone + NAD+ + 2 H2O <=> D-Glucarate + NADH + H+ (R02957, EC 1.2.1.3). Catalysed by aldehyde dehydrogenase (NAD+): AFIC_000845.
* D-Glucarate <=> 5-Dehydro-4-deoxy-D-glucarate. D-Glucarate <=> 5-Dehydro-4-deoxy-D-glucarate + H2O (R02752, EC 4.2.1.40). Catalysed by glucarate dehydratase: gudD (AFIC_002875).
* 2,5-Dioxopentanoate <=> 2-Oxoglutarate. 2,5-Dioxopentanoate + NADP+ + H2O <=> 2-Oxoglutarate + NADPH + H+ (R00264, EC 1.2.1.3). Catalysed by aldehyde dehydrogenase (NAD+): AFIC_000845.
* D-Glucarate <=> 2-Dehydro-3-deoxy-D-glucarate. D-Glucarate <=> 2-Dehydro-3-deoxy-D-glucarate + H2O (R08056, EC 4.2.1.40). Catalysed by glucarate dehydratase: gudD.

Modules complete in this genome:
* UDP-GlcA/GalA biosynthesis, UDP-Glc => UDP-GlcA => UDP-GalA (M00999)
